1,6-anhydro-N-acetylmuramate degradation in Nitrosovibrio tenuis

Class: Amino-sugar metabolism. Proteins placed by automatic annotation (unreviewed entries).

Member: anhydro-N-acetylmuramic acid kinase (EC 2.7.1.170). Genes: anmK (SAMN05216387_106105, A0A1H7NA26)
  1,6-anhydro-N-acetyl-beta-muramate + ATP + H2O = N-acetyl-D-muramate 6-phosphate + ADP + H(+) [RHEA:24952]
